A KEGG organism pathway
Organism: Paenarthrobacter sp. GOM3 (Prokaryotes > Bacteria > Actinomycetota > Paenarthrobacter)
Genes are placed on KEGG's reference pathway by orthology. The organism may not use every step.

Reactions:
* D-Arginine => 5-Guanidino-2-oxopentanoate. D-Arginine + Acceptor + H2O <=> 5-Guanidino-2-oxopentanoate + Ammonia + Reduced acceptor (R11018, EC 1.4.99.6). Catalysed by D-arginine dehydrogenase: IRJ34_06985.
* D-Arginine => D-Ornithine. D-Arginine + H2O <=> D-Ornithine + Urea (R02458, EC 3.5.3.10). Catalysed by guanidinobutyrase / D-arginase: speB (IRJ34_05160).
* L-Alanine <=> D-Alanine (R00401, EC 5.1.1.1). Catalysed by alanine racemase: alr (IRJ34_05910), alr (IRJ34_14460).
* D-Alanine => D-Alanyl-D-alanine. ATP + 2 D-Alanine <=> ADP + Orthophosphate + D-Alanyl-D-alanine (R01150, EC 6.3.2.4). Catalysed by D-alanine-D-alanine ligase: IRJ34_12465.
* D-Glutamine => D-Glutamate. D-Glutamine + H2O <=> D-Glutamate + Ammonia (R01579, EC 3.5.1.2). Catalysed by glutaminase: IRJ34_15435; phosphoribosylformylglycinamidine synthase subunit PurQ / glutaminase: purQ (IRJ34_02705).
* D-Glutamate => UDP-N-acetylmuramoyl-L-alanyl-D-glutamate. ATP + UDP-N-acetylmuramoyl-L-alanine + D-Glutamate <=> ADP + Orthophosphate + UDP-N-acetylmuramoyl-L-alanyl-D-glutamate (R02783, EC 6.3.2.9). Catalysed by UDP-N-acetylmuramoylalanine--D-glutamate ligase: murD (IRJ34_08555).
* N-Acetyl-D-glutamate <=> N-Acetyl-L-glutamate (R13097, EC 5.1.1.25). Catalysed by L-Ala-D/L-Glu epimerase / N-acetyl-D-glutamate racemase: IRJ34_09840.
* L-Glutamate <=> D-Glutamate (R00260, EC 5.1.1.3). Catalysed by glutamate racemase: murI (IRJ34_12880).
* LL-2,6-Diaminoheptanedioate <=> meso-2,6-Diaminoheptanedioate (R02735, EC 5.1.1.7). Catalysed by diaminopimelate epimerase: dapF (IRJ34_08000).
* meso-2,6-Diaminoheptanedioate => L-Lysine. meso-2,6-Diaminoheptanedioate <=> L-Lysine + CO2 (R00451, EC 4.1.1.20). Catalysed by diaminopimelate decarboxylase: lysA (IRJ34_13090).

The pathway described above: D-Amino acid metabolism - Paenarthrobacter sp. GOM3
KEGG pathway pago00470
Class: Metabolism > Metabolism of other amino acids
